Organism: Oryza alta
Source: MapMan bin assignment (PLAZA 5.0)

Genes assigned to this bin (1):
- GWHGAZTO031072

MapMan bin: Phytohormone action > salicylic acid > conjugation and degradation > salicylic acid 3-hydroxylase (DLO)
Identifier: 11.8.3.4
Parent bin: Phytohormone action > salicylic acid > conjugation and degradation
